One subsystem of KBase model GCF_000219355.1, a genome-scale metabolic model of Candidatus Midichloria mitochondrii IricVA: 5 reactions and 3 genes.
The model file names no subsystems; reactions are grouped by the subsystem or pathway that their identifiers have in BiGG, VMH, KEGG or MetaCyc, so a group may be only a fragment of its pathway.

1. 5,10-methylenetetrahydrofolate:NADP+ oxidoreductase, EC 1.5.1.5
   NADP + 5-10-Methylenetetrahydrofolate <-> NADPH + 5-10-Methenyltetrahydrofolate  (cytosol)
   Genes: MIDI_RS02880

2. 5,10-Methenyltetrahydrofolate 5-hydrolase(decyclizing), EC 3.5.4.9
   H2O + 5-10-Methenyltetrahydrofolate <-> H+ + 10-Formyltetrahydrofolate  (cytosol)
   Genes: MIDI_RS02880

3. 5-Formyltetrahydrofolate cyclo-ligase (ADP-forming), EC 6.3.3.2
   ATP + 5-Formyltetrahydrofolate -> ADP + Phosphate + 5-10-Methenyltetrahydrofolate  (cytosol)
   Genes: MIDI_RS02345

4. 5,6,7,8-Tetrahydrofolate:NADP+ oxidoreductase, EC 1.5.1.3
   NADP + Tetrahydrofolate <-> NADPH + H+ + Dihydrofolate  (cytosol)
   Genes: MIDI_RS05310

5. Dihydrofolate:NADP+ oxidoreductase, EC 1.5.1.3
   NADP + Dihydrofolate <-> NADPH + H+ + Folate  (cytosol)
   Genes: MIDI_RS05310

Genes: MIDI_RS02880, MIDI_RS02345, MIDI_RS05310

Subsystem: One carbon pool by folate